L-arginine biosynthesis in Actinopolyspora mzabensis

Class: Amino-acid biosynthesis. Proteins placed by automatic annotation (unreviewed entries).

Sub-pathway: N(2)-acetyl-L-ornithine from L-glutamate
Step 1 of 4: amino-acid N-acetyltransferase (EC 2.3.1.1); glutamate N-acetyltransferase (EC 2.3.1.35). Genes: argJ (SAMN04487820_113138, A0A1G9F2K9)
  L-glutamate + acetyl-CoA = N-acetyl-L-glutamate + CoA + H(+) [RHEA:24292]
  N(2)-acetyl-L-ornithine + L-glutamate = N-acetyl-L-glutamate + L-ornithine [RHEA:15349]
Step 2 of 4: acetylglutamate kinase (EC 2.7.2.8). Genes: argB (SAMN04487820_113139, A0A1G9F2Z5)
  N-acetyl-L-glutamate + ATP = N-acetyl-L-glutamyl 5-phosphate + ADP [RHEA:14629]
Step 3 of 4: N-acetyl-gamma-glutamyl-phosphate reductase (EC 1.2.1.38). Genes: argC (SAMN04487820_105254, A0A1G9A1E6), argC (SAMN04487820_113136, A0A1G9F2B5)
  N-acetyl-L-glutamate 5-semialdehyde + phosphate + NADP(+) = N-acetyl-L-glutamyl 5-phosphate + NADPH + H(+) [RHEA:21588]
Step 4 of 4: acetylornithine transaminase (EC 2.6.1.11). Genes: argD (SAMN04487820_113140, A0A1G9F2X3)
  N(2)-acetyl-L-ornithine + 2-oxoglutarate = N-acetyl-L-glutamate 5-semialdehyde + L-glutamate [RHEA:18049]

Sub-pathway: carbamoyl phosphate from bicarbonate
Step 1 of 1: carbamoyl-phosphate synthase (glutamine-hydrolyzing) (EC 6.3.5.5). Genes: carA (SAMN04487820_1078, A0A1G9B8L2)
  hydrogencarbonate + L-glutamine + 2 ATP + H2O = carbamoyl phosphate + L-glutamate + 2 ADP + phosphate + 2 H(+) [RHEA:18633]
  L-glutamine + H2O = L-glutamate + NH4(+) [RHEA:15889]
Step 1 of 1: carbamoyl-phosphate synthase (glutamine-hydrolyzing) (EC 6.3.5.5); carbamoyl-phosphate synthase (ammonia) (EC 6.3.4.16). Genes: carB (SAMN04487820_1077, A0A1G9B8L4)
  hydrogencarbonate + L-glutamine + 2 ATP + H2O = carbamoyl phosphate + L-glutamate + 2 ADP + phosphate + 2 H(+) [RHEA:18633]
  hydrogencarbonate + NH4(+) + 2 ATP = carbamoyl phosphate + 2 ADP + phosphate + 2 H(+) [RHEA:18029]

Sub-pathway: L-arginine from L-ornithine and carbamoyl phosphate
Step 2 of 3: argininosuccinate synthase (EC 6.3.4.5). Genes: argG (SAMN04487820_113143, A0A1G9F343)
  L-citrulline + L-aspartate + ATP = 2-(N(omega)-L-arginino)succinate + AMP + diphosphate + H(+) [RHEA:10932]
Step 3 of 3: argininosuccinate lyase (EC 4.3.2.1). Genes: argH (SAMN04487820_113144, A0A1G9F2W5)
  2-(N(omega)-L-arginino)succinate = fumarate + L-arginine [RHEA:24020]

Not placed at a step:
Other members. Genes: argR (SAMN04487820_113142, A0A1G9F373)
